Tyrosine metabolism in Veillonella denticariosi JCM 15641
Subsystem of AGORA2 Veillonella denticariosi JCM 15641, a genome-scale metabolic model of Veillonella denticariosi JCM 15641, version 2.01. It holds 3 reactions and 5 genes.

reaction | equation | compartment | EC | gene rule | PMID
PPND: prephenate dehydrogenase | Nicotinamide adenine dinucleotide + Prephenate => 3-(4-hydroxyphenyl)pyruvate + Carbon dioxide + Nicotinamide adenine dinucleotide - reduced | cytosol | 1.3.1.12 | VEHSUH05_RS02795 | -
TYRTA: Tyrosine Transaminase | 2-Oxoglutarate + L-tyrosine <=> 3-(4-hydroxyphenyl)pyruvate + L-glutamate | cytosol | 2.6.1.1, 2.6.1.5, 2.6.1.57, 2.6.1.9 | (VEHSUH05_RS04245 or VEHSUH05_RS07920 or VEHSUH05_RS00070) or VEHSUH05_RS07920 or (VEHSUH05_RS00400 and VEHSUH05_RS00400) | -
PPND2: PrephenateNADP+ oxidoreductase(decarboxylating) | Nicotinamide adenine dinucleotide phosphate + Prephenate => 3-(4-hydroxyphenyl)pyruvate + Carbon dioxide + Nicotinamide adenine dinucleotide phosphate - reduced | cytosol | 1.3.1.13 | VEHSUH05_RS02795 | -